A KEGG organism pathway
Organism: Pseudidiomarina andamanensis (Prokaryotes > Bacteria > other Gammaproteobacteria > Pseudidiomarina)
Genes are placed on KEGG's reference pathway by orthology. The organism may not use every step.
Only part of this genome's gene assignments is listed here.

Reactions:
Nicotinate D-ribonucleotide <=> Deamino-NAD+. ATP + Nicotinate D-ribonucleotide <=> Diphosphate + Deamino-NAD+ (R03005, EC 2.7.7.18). Catalysed by nicotinate-nucleotide adenylyltransferase: D3795_01180.
Nicotinate D-ribonucleotide => Nicotinate D-ribonucleoside. Nicotinate D-ribonucleotide + H2O <=> Nicotinate D-ribonucleoside + Orthophosphate (R03346, EC 3.1.3.5). Catalysed by 5'/3'-nucleotidase: surE (D3795_02520).
Nicotinate D-ribonucleoside <=> Nicotinate. Nicotinate D-ribonucleoside + Orthophosphate <=> Nicotinate + alpha-D-Ribose 1-phosphate + H+ (R02295, EC 2.4.2.1). Catalysed by purine-nucleoside phosphorylase: deoD (D3795_05805).
Nicotinamide D-ribonucleotide <=> NAD+. ATP + Nicotinamide D-ribonucleotide <=> Diphosphate + NAD+ (R00137, EC 2.7.7.18). Catalysed by nicotinate-nucleotide adenylyltransferase: D3795_01180.
Nicotinamide D-ribonucleotide => Nicotinamide-beta-riboside. Nicotinamide D-ribonucleotide + H2O <=> Nicotinamide-beta-riboside + Orthophosphate (R02323, EC 3.1.3.5). Catalysed by 5'/3'-nucleotidase: surE.
Nicotinamide-beta-riboside <=> Nicotinamide. Nicotinamide-beta-riboside + Orthophosphate <=> Nicotinamide + alpha-D-Ribose 1-phosphate (R02294, EC 2.4.2.1). Catalysed by purine-nucleoside phosphorylase: deoD.

Name of this pathway: Nicotinate and nicotinamide metabolism - Pseudidiomarina andamanensis
KEGG pathway panm00760
Class: Metabolism > Metabolism of cofactors and vitamins
